MapMan bin: Cytoskeleton organisation > microfilament network > actin-membrane compartment interaction > NET-type actin-membrane nexus protein families > actin-binding protein (NET3)
Species: Tarenaya hassleriana
Database: MapMan bin assignment (PLAZA 5.0)
Identifier: 20.2.5.1.3
Parent bin: Cytoskeleton organisation > microfilament network > actin-membrane compartment interaction > NET-type actin-membrane nexus protein families

Genes assigned to this bin (3):
- THA.LOC104826013
- THA.LOC104817528
- THA.LOC104801195
